Organism: Setaria italica
Source: MapMan bin assignment (PLAZA 5.0)

MIP family (40):
Seita.9G541300, Seita.5G469800, Seita.2G123200, Seita.9G571600, Seita.1G372300, Seita.8G085300, Seita.1G259800, Seita.2G291500, Seita.9G193500, Seita.3G248900, Seita.7G189500, Seita.5G007500, Seita.2G123300, Seita.1G259900, Seita.9G268100, Seita.3G073300, Seita.5G452400, Seita.4G089800, Seita.6G062400, Seita.1G264900, Seita.5G007400, Seita.1G318800, Seita.6G063300, Seita.1G241900, Seita.7G196700,
Seita.7G170200, Seita.6G062300, Seita.4G098700, Seita.9G208400, Seita.9G422800, Seita.7G189600, Seita.5G007300, Seita.4G180100, Seita.6G062200, Seita.3G082100, Seita.4G160700, Seita.7G175600, Seita.1G025100, Seita.2G123000, Seita.9G219400

Anion channel (8):
Seita.3G128900, Seita.3G078200, Seita.3G128800, Seita.5G012000, Seita.5G231800, Seita.7G207100, Seita.5G000800, Seita.3G308500

Anion channel (17):
Seita.1G307700, Seita.4G185000, Seita.7G007400, Seita.J022100, Seita.9G561500, Seita.1G269300, Seita.5G017600, Seita.3G336400, Seita.8G004000, Seita.7G202000, Seita.6G012000, Seita.4G162600, Seita.9G561400, Seita.3G336200, Seita.8G003900, Seita.4G119200, Seita.7G094200

Copper cation channel (5):
Seita.2G218500, Seita.3G293100, Seita.5G333000, Seita.5G333200, Seita.7G093300

Magnesium cation transporter (1):
Seita.3G332600

Calcium-dependent anion channel (1):
Seita.5G288800

MCU calcium uniporter complex (7):
Seita.7G305600, Seita.8G008600, Seita.9G483100, Seita.5G359500, Seita.7G157300, Seita.9G202700, Seita.1G231200

Fluoride anion export channel (1):
Seita.9G316100

Mechanosensitive ion channel (1):
Seita.5G176200

VIC superfamily (37):
Seita.1G014200, Seita.1G014300, Seita.1G020100, Seita.1G210600, Seita.1G240900, Seita.1G336400, Seita.1G346900, Seita.2G049100, Seita.2G169500, Seita.2G305500, Seita.3G188100, Seita.3G233000, Seita.3G390700, Seita.4G044900, Seita.4G110300, Seita.4G168400, Seita.5G148000, Seita.5G244400, Seita.5G270100, Seita.5G283400, Seita.5G298000, Seita.5G323200, Seita.5G341100, Seita.5G395500, Seita.6G094900,
Seita.7G111600, Seita.7G259800, Seita.7G288300, Seita.8G054900, Seita.8G055000, Seita.8G118200, Seita.9G015600, Seita.9G085500, Seita.9G089200, Seita.9G089400, Seita.9G156700, Seita.9G530900

CorA family (11):
Seita.4G195900 Seita.5G260900 Seita.5G394800 Seita.5G421400 Seita.6G075900 Seita.7G099600 Seita.7G156200 Seita.9G097500 Seita.9G138000 Seita.9G337700 Seita.9G547100

AMT family (9):
Seita.1G189700, Seita.9G019500, Seita.7G162400, Seita.3G209900, Seita.5G368800, Seita.9G091900, Seita.5G395800, Seita.1G237300, Seita.5G368900

Mechanosensitive ion channel (6):
Seita.1G266400, Seita.1G272900, Seita.4G086200, Seita.7G198000, Seita.7G209200, Seita.9G355200

Mechanosensitive cation channel (1):
Seita.9G535100

Calcium-permeable channel (11):
Seita.3G403000, Seita.9G547400, Seita.2G031800, Seita.9G142100, Seita.5G189900, Seita.3G368700, Seita.9G110200, Seita.3G120200, Seita.3G253400, Seita.5G453900, Seita.9G306200

Chloride anion channel (1):
Seita.9G576300

Ligand-gated cation channel (20):
Seita.1G009400, Seita.1G113000, Seita.1G345900, Seita.1G346100, Seita.2G212400, Seita.2G212500, Seita.2G212600, Seita.2G212800, Seita.2G212900, Seita.2G213000, Seita.2G213100, Seita.2G335400, Seita.4G043800, Seita.4G044500, Seita.4G044600, Seita.4G260500, Seita.4G260800, Seita.4G260900, Seita.7G214000, Seita.J003700

MapMan bin: Solute transport > channels
Identifier: 24.3
Parent bin: Solute transport
Child terms with annotated genes: Solute transport > channels > MIP family (40); Solute transport > channels > anion channel (SLAC) (8); Solute transport > channels > anion channel (QUAC/ALMT) (17); Solute transport > channels > copper cation channel (COPT) (5); Solute transport > channels > magnesium cation transporter (MMgT) (1); Solute transport > channels > calcium-dependent anion channel (Ca-ClC) (1); Solute transport > channels > MCU calcium uniporter complex (7); Solute transport > channels > fluoride anion export channel (FEX) (1); Solute transport > channels > mechanosensitive ion channel (Piezo) (1); Solute transport > channels > VIC superfamily (37); Solute transport > channels > CorA family (11); Solute transport > channels > AMT family (9); Solute transport > channels > mechanosensitive ion channel (MSL) (6); Solute transport > channels > mechanosensitive cation channel (MCA) (1); Solute transport > channels > calcium-permeable channel (OSCA) (11); Solute transport > channels > chloride anion channel (VCCN) (1); Solute transport > channels > ligand-gated cation channel (GLR) (20)
